pyrimidine deoxyribonucleosides degradation in Laminaria digitata
Subsystem of phaeogem Laminaria digitata MALE, a genome-scale metabolic model of Laminaria digitata. It holds 3 reactions and 10 genes.

1. Deoxycytidine aminohydrolase (CYTIDEAM-RXN)
   H+ + H2O + 2'-deoxycytidine => 2'-deoxyuridine + ammonium  (cytosol)
   Genes: (L_digitata_M_contig34806_1_1) or (L_digitata_M_contig956_1_1) or (L_digitata_M_contig10064_2_1) or (L_digitata_M_contig1077_2_1 and L_digitata_M_contig16367_2_1 and L_digitata_M_contig10064_2_1) or (L_digitata_M_contig72185_3_1 and L_digitata_M_contig956_1_1) or (L_digitata_M_contig16367_2_1) or (L_digitata_M_contig1077_2_1) or (L_digitata_M_contig14742_2_1)

2. deoxyuridine:orthophosphate 2-deoxy-D-ribosyltransferase (URA-PHOSPH-RXN)
   2'-deoxyuridine + phosphate <=> uracil + 2-deoxy-α-D-ribose 1-phosphate  (cytosol)
   Genes: L_digitata_M_contig2481_7_1

3. Thymidine:orthophosphate deoxyribosyltransferase (THYM-PHOSPH-RXN)
   phosphate + thymidine <=> thymine + 2-deoxy-α-D-ribose 1-phosphate  (cytosol)
   Genes: (L_digitata_M_contig101063_1_1) or (L_digitata_M_contig110670_1_1)